S-adenosyl-L-methionine biosynthesis in Cryobacterium glaciale

Class: Amino-acid biosynthesis. Proteins placed by automatic annotation (unreviewed entries).

Sub-pathway: S-adenosyl-L-methionine from L-methionine
Step 1 of 1: methionine adenosyltransferase (EC 2.5.1.6). Genes: metK (E3O06_02775, A0A4R8V460)
  L-methionine + ATP + H2O = S-adenosyl-L-methionine + phosphate + diphosphate [RHEA:21080]
